Iron-sulfur cluster biosynthesis in Aureobasidium melanogenum CBS 110374

Class: Cofactor biosynthesis. Proteins placed by automatic annotation (unreviewed entries).

Other members. Genes: M437DRAFT_76387 (A0A074VR96)
